# Mismatch repair - Bacillus aerius
KEGG pathway baei03430
Organism: Bacillus aerius (Prokaryotes > Bacteria > Bacilli > Bacillus)
Projected from a reference pathway through KEGG orthologs, so not all of it need apply to this organism.
Class: Genetic Information Processing > Replication and repair

DNA mismatch repair (MMR) is a highly conserved biological pathway that plays a key role in maintaining genomic stability. MMR corrects DNA mismatches generated during DNA replication, thereby preventing mutations from becoming permanent in dividing cells. MMR also suppresses homologous recombination and was recently shown to play a role in DNA damage signaling. Defects in MMR are associated with genome-wide instability, predisposition to certain types of cancer including HNPCC, resistance to certain chemotherapeutic agents, and abnormalities in meiosis and sterility in mammalian systems. The Escherichia coli MMR pathway has been extensively studied and is well characterized. In E. coli, the mismatch-activated MutS-MutL-ATP complex licenses MutH to incise the nearest unmethylated GATC sequence. UvrD and an exonuclease generate a gap. This gap is filled by pol III and DNA ligase. The GATC sites are then methylated by Dam. Several human MMR proteins have been identified based on their homology to E. coli MMR proteins. These include human homologs of MutS and MutL. Although E. coli MutS and MutL proteins are homodimers, human MutS and MutL homologs are heterodimers. The role of hemimethylated dGATC sites as a signal for strand discrimination is not conserved from E. coli to human. Human MMR is presumed to be nick-directed in vivo, and is thought to discriminate daughter and template strands using a strand-specific nick.

Genes
mutS (RE735_11285): DNA mismatch repair protein MutS [K03555]
RE735_06795: endonuclease MutS2 [K07456]
mutL (RE735_11280): DNA mismatch repair endonuclease MutL [K03572]
RE735_13680: ATP-dependent helicase [K03657; EC 5.6.2.4]
pcrA (RE735_15980): DNA helicase PcrA [K03657; EC 5.6.2.4]
xseA (RE735_08895): exodeoxyribonuclease VII large subunit [K03601; EC 3.1.11.6]
RE735_08900: exodeoxyribonuclease VII small subunit [K03602; EC 3.1.11.6]
recJ (RE735_07465): single-stranded-DNA-specific exonuclease RecJ [K07462; EC 3.1.-.-]
ssbA (RE735_00645): single-stranded DNA-binding protein SsbA [K03111]
dnaE (RE735_06555): DNA polymerase III subunit alpha [K02337; EC 2.7.7.7]
RE735_11550: PolC-type DNA polymerase III [K03763; EC 2.7.7.7]
dnaN (RE735_00545): DNA polymerase III subunit beta [K02338; EC 2.7.7.7]
dnaX (RE735_00360): DNA polymerase III subunit gamma/tau [K02343; EC 2.7.7.7]
holA (RE735_08255): DNA polymerase III subunit delta [K02340; EC 2.7.7.7]
holB (RE735_00275): DNA polymerase III subunit delta' [K02341; EC 2.7.7.7]
ligA (RE735_15975): NAD-dependent DNA ligase LigA [K01972; EC 6.5.1.2]
RE735_05305: DNA adenine methylase [K06223; EC 2.1.1.72]
